Biotin metabolism in Campylobacter jejuni NCTC11351
Subsystem of AGORA2 Campylobacter jejuni NCTC11351, a genome-scale metabolic model of Campylobacter jejuni NCTC11351, version 2.01. It holds 7 reactions and 9 genes.

1. 8-amino-7-oxononanoate synthase (AOXSr), EC 2.3.1.47
   L-alanine + H+ + Pimeloyl-CoA ⇌ 8-Amino-7-oxononanoate + CO2 + CoA  (cytosol)
   Genes: Campylobacter_jejuni_NCTC11351__.RAST.CDS.310

2. adenosylmethionine-8-amino-7-oxononanoate transaminase (AMAOTr), EC 2.6.1.62
   8-Amino-7-oxononanoate + S-Adenosyl-L-methionine ⇌ S-Adenosyl-4-methylthio-2-oxobutanoate + 7,8-Diaminononanoate  (cytosol)
   Genes: Campylobacter_jejuni_NCTC11351__.RAST.CDS.311

3. dethiobiotin synthase (DBTS), EC 6.3.3.3
   ATP + CO2 + 7,8-Diaminononanoate → ADP + Dethiobiotin + 3 H+ + phosphate  (cytosol)
   Genes: Campylobacter_jejuni_NCTC11351__.RAST.CDS.312

4. Biotin synthase (BTS4), EC 2.8.1.6
   S-Adenosyl-L-methionine + Dethiobiotin + Sulfur → Biotin + 5-Deoxyadenosine + H+ + L-methionine  (cytosol)
   Genes: Campylobacter_jejuni_NCTC11351__.RAST.CDS.1805

5. Biotin sulfoxide reductase (BSORx), EC 1.-.-.-
   d-biotin d-sulfoxide + H+ + NADH → Biotin + H2O + NAD+  (cytosol)
   Genes: Campylobacter_jejuni_NCTC11351__.RAST.CDS.261 or Campylobacter_jejuni_NCTC11351__.RAST.CDS.263 or Campylobacter_jejuni_NCTC11351__.RAST.CDS.262

6. Biotin sulfoxide reductase (BSORy), EC 1.-.-.-
   d-biotin d-sulfoxide + H+ + NADPH → Biotin + H2O + NADP+  (cytosol)
   Genes: Campylobacter_jejuni_NCTC11351__.RAST.CDS.262 or Campylobacter_jejuni_NCTC11351__.RAST.CDS.261 or Campylobacter_jejuni_NCTC11351__.RAST.CDS.263

7. biotin-carboxyl-carrier-protein:carbon-dioxide ligase (ADP-forming) (BTNCLi)
   Holocarboxylase (biotin covalent bound to Lys residue of apoC) + ATP + Bicarbonate → ADP + Carboxybiotin-carboxyl-carrier protein + H+ + phosphate  (cytosol)
   Genes: Campylobacter_jejuni_NCTC11351__.RAST.CDS.1401 and unknown gene and Campylobacter_jejuni_NCTC11351__.RAST.CDS.1400 and unknown gene